Heparan sulfate biosynthesis in Sinocyclocheilus rhinocerous

Class: Glycan metabolism. Proteins placed by automatic annotation (unreviewed entries).

Member: [heparan sulfate]-glucosamine N-sulfotransferase (EC 2.8.2.8). Genes: ndst1a (A0A673KNZ4), LOC107748107 (A0A673KQS5), LOC107721405 (A0A673NEU8)
  alpha-D-glucosaminyl-[heparan sulfate](n) + 3'-phosphoadenylyl sulfate = N-sulfo-alpha-D-glucosaminyl-[heparan sulfate](n) + adenosine 3',5'-bisphosphate + 2 H(+) [RHEA:21980]
Member: protein xylosyltransferase (EC 2.4.2.26). Genes: LOC107748866 (A0A673FKG1), xylt2 (A0A673G1T7), LOC107733871 (A0A673K1R5), xylt1 (A0A673KJK2)
  L-seryl-[protein] + UDP-alpha-D-xylose = 3-O-(beta-D-xylosyl)-L-seryl-[protein] + UDP + H(+) [RHEA:50192]
Other members. Genes: LOC107754165 (A0A673GC62), LOC107743572 (A0A673HP25), LOC107749844 (A0A673KBK8), LOC107726987 (A0A673KDE2), ndst3 (A0A673KMM9), ndst2b (A0A673LJA6)
